glycine biosynthesis I

Organism: Escherichia coli Nissle 1917
Source: ECOL316435-WGSCyc 22.0 (computationally predicted pathway/genome database)

Identifier: GLYSYN-PWY
Pathway class: Glycine Biosynthesis
Part of: superpathway of serine and glycine biosynthesis I
Linked pathways: L-serine -> serine biosynthesis
Evidence: computational

Reactions in order:
1. L-serine + tetrahydrofolate <=> 5,10-methylenetetrahydrofolate + glycine + H2O (EC 2.1.2.1; GLYOHMETRANS-RXN)
   enzyme: Serine hydroxymethyltransferase, encoded by GNBM-521

Genes (1): GNBM-521
